# Vesicle trafficking > retrograde trafficking > Retromer-mediated protein recycling > SNX regulatory complex

Organism: Cucumis sativus
Source: MapMan bin assignment (MapMan store resource 536)

Vesicle trafficking > retrograde trafficking > Retromer-mediated protein recycling > SNX regulatory complex > component SNX1 (1):
csav3_6g040790

Vesicle trafficking > retrograde trafficking > Retromer-mediated protein recycling > SNX regulatory complex > component SNX2 (2):
csav3_1g036500, csav3_5g010610

Identifier: 22.2.4.2
Parent bin: Vesicle trafficking > retrograde trafficking > Retromer-mediated protein recycling
Child terms with annotated genes: Vesicle trafficking > retrograde trafficking > Retromer-mediated protein recycling > SNX regulatory complex > component SNX1 (1); Vesicle trafficking > retrograde trafficking > Retromer-mediated protein recycling > SNX regulatory complex > component SNX2 (2)
